Organism: Reichenbachiella agariperforans. Proteins placed by automatic annotation (unreviewed entries).

Sub-pathway: L-valine from pyruvate
Step 1 of 4: acetolactate synthase (EC 2.2.1.6). Genes: SAMN04488028_10433 (A0A1M6R478), SAMN04488028_10434 (A0A1M6R4A3)
  2 pyruvate + H(+) = (2S)-2-acetolactate + CO2 [RHEA:25249]
Step 3 of 4: dihydroxy-acid dehydratase (EC 4.2.1.9). Genes: ilvD (SAMN04488028_10435, A0A1M6R483)
  (2R)-2,3-dihydroxy-3-methylbutanoate = 3-methyl-2-oxobutanoate + H2O [RHEA:24809]
  (2R,3R)-2,3-dihydroxy-3-methylpentanoate = (S)-3-methyl-2-oxopentanoate + H2O [RHEA:27694]
Step 4 of 4: branched-chain-amino-acid transaminase (EC 2.6.1.42). Genes: SAMN04488028_1046 (A0A1M6R1J2)
  L-leucine + 2-oxoglutarate = 4-methyl-2-oxopentanoate + L-glutamate [RHEA:18321]
  L-isoleucine + 2-oxoglutarate = (S)-3-methyl-2-oxopentanoate + L-glutamate [RHEA:24801]
  L-valine + 2-oxoglutarate = 3-methyl-2-oxobutanoate + L-glutamate [RHEA:24813]
Step 4 of 4: branched-chain-amino-acid transaminase (EC 2.6.1.42). Genes: ilvE (SAMN04488028_10436, A0A1M6R4K4)
  L-valine + 2-oxoglutarate = 3-methyl-2-oxobutanoate + L-glutamate [RHEA:24813]
  L-isoleucine + 2-oxoglutarate = (S)-3-methyl-2-oxopentanoate + L-glutamate [RHEA:24801]
  L-leucine + 2-oxoglutarate = 4-methyl-2-oxopentanoate + L-glutamate [RHEA:18321]

Not placed at a step:
Other members. Genes: SAMN04488028_101479 (A0A1M6K8P9)

Pathway: L-valine biosynthesis (amino-acid biosynthesis) in Reichenbachiella agariperforans.
